A KEGG organism pathway
Organism: Bombus vosnesenskii (yellow-faced bumblebee) (Eukaryotes > Animals > Insects > Hymenoptera)
Projected from a reference pathway through KEGG orthologs, so not all of it need apply to this organism.

Genes
- Roc1a (117236796): RING-box protein 1A isoform X1 [K03868; EC 2.3.2.32]
- Cul4 (117238228): cullin-4A isoform X1 [K10609]
- pic (117232560): DNA damage-binding protein 1 [K10610]
- Xpc (117242324): DNA repair protein complementing XP-C cells homolog [K10838]
- Rad23 (117235163): UV excision repair protein RAD23 homolog B-like [K10839]
- 117239518: DNA excision repair protein ERCC-6-like isoform X1 [K10841]
- RpII215 (117241713): DNA-directed RNA polymerase II subunit RPB1 [K03006; EC 2.7.7.6]
- RpII140 (117240245): DNA-directed RNA polymerase II subunit RPB2 [K03010; EC 2.7.7.6]
- RpII33 (117232161): DNA-directed RNA polymerase II subunit RPB3 [K03011]
- Rpb5 (117243292): DNA-directed RNA polymerases I, II, and III subunit RPABC1 [K03013]
- RpII18 (117243173): DNA-directed RNA polymerases I, II, and III subunit RPABC2 [K03014]
- Rpb7 (117233503): DNA-directed RNA polymerase II subunit RPB7 isoform X1 [K03015]
- Rpb8 (117237225): DNA-directed RNA polymerases I, II, and III subunit RPABC3 isoform X1 [K03016]
- RpII15 (117242885): DNA-directed RNA polymerase II subunit RPB9 [K03017]
- Rpb10 (117233783): DNA-directed RNA polymerases I, II, and III subunit RPABC5 [K03007]
- Rpb12 (117233576): DNA-directed RNA polymerases I, II, and III subunit RPABC4 [K03009]
- Rpb11 (117235425): DNA-directed RNA polymerase II subunit RPB11 isoform X1 [K03008]
- Polr2M (117236671): DNA-directed RNA polymerase II subunit GRINL1A [K21987]
- Cdk7 (117234274): cyclin-dependent kinase 7 [K02202; EC 2.7.11.22, 2.7.11.23]
- Mat1 (117233815): CDK-activating kinase assembly factor MAT1 [K10842]
- CycH (117231573): cyclin-H [K06634]
- hay (117236323): general transcription and DNA repair factor IIH helicase subunit XPB isoform X1 [K10843; EC 5.6.2.4]
- Xpd (117234777): general transcription and DNA repair factor IIH helicase subunit XPD [K10844; EC 5.6.2.3]
- Tfb5 (117239743): general transcription factor IIH subunit 5 isoform X1 [K10845]
- Tfb1 (117236844): general transcription factor IIH subunit 1 [K03141]
- Ssl1 (117233895): general transcription factor IIH subunit 2 [K03142]
- Tfb4 (117232775): general transcription factor IIH subunit 3 [K03143]
- mrn (117237798): general transcription factor IIH subunit 4 isoform X1 [K03144]
- mus201 (117230949): DNA repair protein complementing XP-G cells isoform X1 [K10846]
- Xpac (117240111): DNA repair protein complementing XP-A cells homolog [K10847]
- RpA-70 (117232575): replication protein A 70 kDa DNA-binding subunit isoform X1 [K07466]
- 117230132: replication protein A 32 kDa subunit-like [K10739]
- 117243591: replication protein A 32 kDa subunit-like isoform X1 [K10739]
- 117231309: uncharacterized protein LOC117231309 [K10740]
- mei-9 (117234336): DNA repair endonuclease XPF [K10848; EC 3.1.-.-]
- Ercc1 (117230488): DNA excision repair protein ERCC-1 [K10849]
- DNApol-delta (117240316): DNA polymerase delta catalytic subunit isoform X1 [K02327; EC 2.7.7.7]
- 117233436: DNA polymerase delta subunit 2-like isoform X1 [K02328]
- 117242050: DNA polymerase delta small subunit-like [K02328]
- 117233758: DNA polymerase delta subunit 3-like [K03504]
- DNApol-epsilon255 (117232285): DNA polymerase epsilon catalytic subunit A isoform X1 [K02324; EC 2.7.7.7]
- DNApol-epsilon58 (117236696): DNA polymerase epsilon subunit 2 isoform X1 [K02325; EC 2.7.7.7]
- Chrac-14 (117242127): DNA polymerase epsilon subunit 3 [K02326; EC 2.7.7.7]
- PolE4 (117231149): DNA polymerase epsilon subunit 4 [K03506; EC 2.7.7.7]
- PCNA (117230283): proliferating cell nuclear antigen [K04802]
- Gnf1 (117235881): replication factor C subunit 1 [K10754]
- RfC4 (117237563): replication factor C subunit 2 isoform X1 [K10755]
- 117242248: replication factor C subunit 4 [K10755]
- RfC3 (117236314): replication factor C subunit 5 [K10756]
- RfC38 (117243365): replication factor C subunit 3 [K10756]
- DNAlig1 (117235497): DNA ligase 1 isoform X1 [K10747; EC 6.5.1.1, 6.5.1.6, 6.5.1.7]

The pathway described above: Nucleotide excision repair - Bombus vosnesenskii (yellow-faced bumblebee)
KEGG pathway bvk03420
Class: Genetic Information Processing > Replication and repair
